A KEGG organism pathway
Organism: Horticoccus luteus (Prokaryotes > Bacteria > Verrucomicrobiota > Horticoccus)
Genes are placed on KEGG's reference pathway by orthology. The organism may not use every step.

## Reaction sequence 1
1) Acetyl-[acyl-carrier protein] + Malonyl-[acyl-carrier protein] => Acetoacetyl-[acp]. Acetyl-[acyl-carrier protein] + Malonyl-[acyl-carrier protein] <=> Acetoacetyl-[acp] + CO2 + Acyl-carrier protein (R04355, EC 2.3.1.179, 2.3.1.41). Catalysed by 3-oxoacyl-[acyl-carrier-protein] synthase I: K0B96_03060, K0B96_03075, K0B96_04820; 3-oxoacyl-[acyl-carrier-protein] synthase II: fabF (K0B96_04125), fabF (K0B96_05440), K0B96_08435, K0B96_11070.
2) Acetoacetyl-[acp] <=> (3R)-3-Hydroxybutanoyl-[acyl-carrier protein]. (3R)-3-Hydroxybutanoyl-[acyl-carrier protein] + NADP+ <=> Acetoacetyl-[acp] + NADPH + H+ (R04533, EC 1.1.1.100). Catalysed by 3-oxoacyl-[acyl-carrier protein] reductase: fabG (K0B96_04115), K0B96_07580.
3) (3R)-3-Hydroxybutanoyl-[acyl-carrier protein] <=> But-2-enoyl-[acyl-carrier protein]. (3R)-3-Hydroxybutanoyl-[acyl-carrier protein] <=> But-2-enoyl-[acyl-carrier protein] + H2O (R04428, EC 4.2.1.59). Catalysed by 3-hydroxyacyl-[acyl-carrier-protein] dehydratase: K0B96_04815, K0B96_08410; UDP-3-O-[3-hydroxymyristoyl] N-acetylglucosamine deacetylase / 3-hydroxyacyl-[acyl-carrier-protein] dehydratase: K0B96_12370.
4) But-2-enoyl-[acyl-carrier protein] <=> Butyryl-[acp]. Butyryl-[acp] + NAD+ <=> But-2-enoyl-[acyl-carrier protein] + NADH + H+ (R04429, EC 1.3.1.9). Catalysed by enoyl-[acyl-carrier protein] reductase I: K0B96_08405; enoyl-[acyl-carrier protein] reductase / trans-2-enoyl-CoA reductase (NAD+): K0B96_10170. Alternatively: Butyryl-[acp] + NADP+ <=> But-2-enoyl-[acyl-carrier protein] + NADPH + H+ (R04430, EC 1.3.1.10). Catalysed by enoyl-[acyl-carrier protein] reductase I: K0B96_08405.
5) Butyryl-[acp] + Malonyl-[acyl-carrier protein] => 3-Oxohexanoyl-[acp]. Butyryl-[acp] + Malonyl-[acyl-carrier protein] <=> 3-Oxohexanoyl-[acp] + CO2 + Acyl-carrier protein (R04952, EC 2.3.1.179, 2.3.1.41). Catalysed by 3-oxoacyl-[acyl-carrier-protein] synthase I: K0B96_03060, K0B96_03075, K0B96_04820; 3-oxoacyl-[acyl-carrier-protein] synthase II: fabF, K0B96_08435, K0B96_11070.
6) 3-Oxohexanoyl-[acp] <=> (3R)-3-Hydroxyhexanoyl-[acyl-carrier protein]. (3R)-3-Hydroxyhexanoyl-[acyl-carrier protein] + NADP+ <=> 3-Oxohexanoyl-[acp] + NADPH + H+ (R04953, EC 1.1.1.100). Catalysed by 3-oxoacyl-[acyl-carrier protein] reductase: fabG, K0B96_07580.
7) (3R)-3-Hydroxyhexanoyl-[acyl-carrier protein] <=> trans-Hex-2-enoyl-[acp]. (3R)-3-Hydroxyhexanoyl-[acyl-carrier protein] <=> trans-Hex-2-enoyl-[acp] + H2O (R04954, EC 4.2.1.59). Catalysed by 3-hydroxyacyl-[acyl-carrier-protein] dehydratase: K0B96_04815, K0B96_08410; UDP-3-O-[3-hydroxymyristoyl] N-acetylglucosamine deacetylase / 3-hydroxyacyl-[acyl-carrier-protein] dehydratase: K0B96_12370.
8) trans-Hex-2-enoyl-[acp] <=> Hexanoyl-[acp]. Hexanoyl-[acp] + NAD+ <=> trans-Hex-2-enoyl-[acp] + NADH + H+ (R04955, EC 1.3.1.9). Catalysed by enoyl-[acyl-carrier protein] reductase I: K0B96_08405; enoyl-[acyl-carrier protein] reductase / trans-2-enoyl-CoA reductase (NAD+): K0B96_10170. Alternatively: Hexanoyl-[acp] + NADP+ <=> trans-Hex-2-enoyl-[acp] + NADPH + H+ (R04956, EC 1.3.1.10). Catalysed by enoyl-[acyl-carrier protein] reductase I: K0B96_08405.
9) Hexanoyl-[acp] + Malonyl-[acyl-carrier protein] => 3-Oxooctanoyl-[acp]. Hexanoyl-[acp] + Malonyl-[acyl-carrier protein] <=> 3-Oxooctanoyl-[acp] + CO2 + Acyl-carrier protein (R04957, EC 2.3.1.179, 2.3.1.41). Catalysed by 3-oxoacyl-[acyl-carrier-protein] synthase I: K0B96_03060, K0B96_03075, K0B96_04820; 3-oxoacyl-[acyl-carrier-protein] synthase II: fabF, K0B96_08435, K0B96_11070.
10) 3-Oxooctanoyl-[acp] <=> (3R)-3-Hydroxyoctanoyl-[acyl-carrier protein]. (3R)-3-Hydroxyoctanoyl-[acyl-carrier protein] + NADP+ <=> 3-Oxooctanoyl-[acp] + NADPH + H+ (R04536, EC 1.1.1.100). Catalysed by 3-oxoacyl-[acyl-carrier protein] reductase: fabG, K0B96_07580.
11) (3R)-3-Hydroxyoctanoyl-[acyl-carrier protein] <=> trans-Oct-2-enoyl-[acp]. (3R)-3-Hydroxyoctanoyl-[acyl-carrier protein] <=> trans-Oct-2-enoyl-[acp] + H2O (R04537, EC 4.2.1.59). Catalysed by 3-hydroxyacyl-[acyl-carrier-protein] dehydratase: K0B96_04815, K0B96_08410; UDP-3-O-[3-hydroxymyristoyl] N-acetylglucosamine deacetylase / 3-hydroxyacyl-[acyl-carrier-protein] dehydratase: K0B96_12370.
12) trans-Oct-2-enoyl-[acp] <=> Octanoyl-[acp]. Octanoyl-[acp] + NAD+ <=> trans-Oct-2-enoyl-[acp] + NADH + H+ (R04958, EC 1.3.1.9). Catalysed by enoyl-[acyl-carrier protein] reductase I: K0B96_08405; enoyl-[acyl-carrier protein] reductase / trans-2-enoyl-CoA reductase (NAD+): K0B96_10170. Alternatively: Octanoyl-[acp] + NADP+ <=> trans-Oct-2-enoyl-[acp] + NADPH + H+ (R04959, EC 1.3.1.10). Catalysed by enoyl-[acyl-carrier protein] reductase I: K0B96_08405.
13) Octanoyl-[acp] + Malonyl-[acyl-carrier protein] => 3-Oxodecanoyl-[acp]. Octanoyl-[acp] + Malonyl-[acyl-carrier protein] <=> 3-Oxodecanoyl-[acp] + CO2 + Acyl-carrier protein (R04960, EC 2.3.1.179, 2.3.1.41). Catalysed by 3-oxoacyl-[acyl-carrier-protein] synthase I: K0B96_03060, K0B96_03075, K0B96_04820; 3-oxoacyl-[acyl-carrier-protein] synthase II: fabF, K0B96_08435, K0B96_11070.
14) 3-Oxodecanoyl-[acp] <=> (3R)-3-Hydroxydecanoyl-[acyl-carrier protein]. (3R)-3-Hydroxydecanoyl-[acyl-carrier protein] + NADP+ <=> 3-Oxodecanoyl-[acp] + NADPH (R04534, EC 1.1.1.100). Catalysed by 3-oxoacyl-[acyl-carrier protein] reductase: fabG, K0B96_07580.
15) (3R)-3-Hydroxydecanoyl-[acyl-carrier protein] <=> trans-Dec-2-enoyl-[acp]. (3R)-3-Hydroxydecanoyl-[acyl-carrier protein] <=> trans-Dec-2-enoyl-[acp] + H2O (R04535, EC 4.2.1.59). Catalysed by 3-hydroxyacyl-[acyl-carrier-protein] dehydratase: K0B96_04815, K0B96_08410; UDP-3-O-[3-hydroxymyristoyl] N-acetylglucosamine deacetylase / 3-hydroxyacyl-[acyl-carrier-protein] dehydratase: K0B96_12370.
16) trans-Dec-2-enoyl-[acp] <=> Decanoyl-[acp]. Decanoyl-[acp] + NAD+ <=> trans-Dec-2-enoyl-[acp] + NADH + H+ (R04961, EC 1.3.1.9). Catalysed by enoyl-[acyl-carrier protein] reductase I: K0B96_08405; enoyl-[acyl-carrier protein] reductase / trans-2-enoyl-CoA reductase (NAD+): K0B96_10170. Alternatively: Decanoyl-[acp] + NADP+ <=> trans-Dec-2-enoyl-[acp] + NADPH + H+ (R04962, EC 1.3.1.10). Catalysed by enoyl-[acyl-carrier protein] reductase I: K0B96_08405.
17) Decanoyl-[acp] + Malonyl-[acyl-carrier protein] => 3-Oxododecanoyl-[acp]. Decanoyl-[acp] + Malonyl-[acyl-carrier protein] <=> 3-Oxododecanoyl-[acp] + CO2 + Acyl-carrier protein (R04963, EC 2.3.1.179, 2.3.1.41). Catalysed by 3-oxoacyl-[acyl-carrier-protein] synthase I: K0B96_03060, K0B96_03075, K0B96_04820; 3-oxoacyl-[acyl-carrier-protein] synthase II: fabF, K0B96_08435, K0B96_11070.
18) 3-Oxododecanoyl-[acp] <=> (3R)-3-Hydroxydodecanoyl-[acyl-carrier protein]. (3R)-3-Hydroxydodecanoyl-[acyl-carrier protein] + NADP+ <=> 3-Oxododecanoyl-[acp] + NADPH + H+ (R04964, EC 1.1.1.100). Catalysed by 3-oxoacyl-[acyl-carrier protein] reductase: fabG, K0B96_07580.
19) (3R)-3-Hydroxydodecanoyl-[acyl-carrier protein] <=> trans-Dodec-2-enoyl-[acp]. (3R)-3-Hydroxydodecanoyl-[acyl-carrier protein] <=> trans-Dodec-2-enoyl-[acp] + H2O (R04965, EC 4.2.1.59). Catalysed by 3-hydroxyacyl-[acyl-carrier-protein] dehydratase: K0B96_04815, K0B96_08410; UDP-3-O-[3-hydroxymyristoyl] N-acetylglucosamine deacetylase / 3-hydroxyacyl-[acyl-carrier-protein] dehydratase: K0B96_12370.
20) trans-Dodec-2-enoyl-[acp] <=> Dodecanoyl-[acyl-carrier protein]. Dodecanoyl-[acyl-carrier protein] + NAD+ <=> trans-Dodec-2-enoyl-[acp] + NADH + H+ (R04724, EC 1.3.1.9). Catalysed by enoyl-[acyl-carrier protein] reductase I: K0B96_08405; enoyl-[acyl-carrier protein] reductase / trans-2-enoyl-CoA reductase (NAD+): K0B96_10170. Alternatively: Dodecanoyl-[acyl-carrier protein] + NADP+ <=> trans-Dodec-2-enoyl-[acp] + NADPH + H+ (R04725, EC 1.3.1.10). Catalysed by enoyl-[acyl-carrier protein] reductase I: K0B96_08405.
21) Dodecanoyl-[acyl-carrier protein] + Malonyl-[acyl-carrier protein] => 3-Oxotetradecanoyl-[acp]. Dodecanoyl-[acyl-carrier protein] + Malonyl-[acyl-carrier protein] <=> 3-Oxotetradecanoyl-[acp] + CO2 + Acyl-carrier protein (R04726, EC 2.3.1.179, 2.3.1.41). Catalysed by 3-oxoacyl-[acyl-carrier-protein] synthase I: K0B96_03060, K0B96_03075, K0B96_04820; 3-oxoacyl-[acyl-carrier-protein] synthase II: fabF, K0B96_08435, K0B96_11070.
22) 3-Oxotetradecanoyl-[acp] <=> (3R)-3-Hydroxytetradecanoyl-[acyl-carrier protein]. (3R)-3-Hydroxytetradecanoyl-[acyl-carrier protein] + NADP+ <=> 3-Oxotetradecanoyl-[acp] + NADPH + H+ (R04566, EC 1.1.1.100). Catalysed by 3-oxoacyl-[acyl-carrier protein] reductase: fabG, K0B96_07580.
23) (3R)-3-Hydroxytetradecanoyl-[acyl-carrier protein] <=> trans-Tetradec-2-enoyl-[acp]. (3R)-3-Hydroxytetradecanoyl-[acyl-carrier protein] <=> trans-Tetradec-2-enoyl-[acp] + H2O (R04568, EC 4.2.1.59). Catalysed by 3-hydroxyacyl-[acyl-carrier-protein] dehydratase: K0B96_04815, K0B96_08410; UDP-3-O-[3-hydroxymyristoyl] N-acetylglucosamine deacetylase / 3-hydroxyacyl-[acyl-carrier-protein] dehydratase: K0B96_12370.
24) trans-Tetradec-2-enoyl-[acp] <=> Tetradecanoyl-[acp]. Tetradecanoyl-[acp] + NAD+ <=> trans-Tetradec-2-enoyl-[acp] + NADH + H+ (R04966, EC 1.3.1.9). Catalysed by enoyl-[acyl-carrier protein] reductase I: K0B96_08405; enoyl-[acyl-carrier protein] reductase / trans-2-enoyl-CoA reductase (NAD+): K0B96_10170. Alternatively: Tetradecanoyl-[acp] + NADP+ <=> trans-Tetradec-2-enoyl-[acp] + NADPH + H+ (R04967, EC 1.3.1.10). Catalysed by enoyl-[acyl-carrier protein] reductase I: K0B96_08405.
25) Tetradecanoyl-[acp] + Malonyl-[acyl-carrier protein] => 3-Oxohexadecanoyl-[acp]. Tetradecanoyl-[acp] + Malonyl-[acyl-carrier protein] <=> 3-Oxohexadecanoyl-[acp] + CO2 + Acyl-carrier protein (R04968, EC 2.3.1.179, 2.3.1.41). Catalysed by 3-oxoacyl-[acyl-carrier-protein] synthase I: K0B96_03060, K0B96_03075, K0B96_04820; 3-oxoacyl-[acyl-carrier-protein] synthase II: fabF, K0B96_08435, K0B96_11070.
26) 3-Oxohexadecanoyl-[acp] <=> (3R)-3-Hydroxypalmitoyl-[acyl-carrier protein]. (3R)-3-Hydroxypalmitoyl-[acyl-carrier protein] + NADP+ <=> 3-Oxohexadecanoyl-[acp] + NADPH + H+ (R04543, EC 1.1.1.100). Catalysed by 3-oxoacyl-[acyl-carrier protein] reductase: fabG, K0B96_07580.
27) (3R)-3-Hydroxypalmitoyl-[acyl-carrier protein] <=> trans-Hexadec-2-enoyl-[acp]. (3R)-3-Hydroxypalmitoyl-[acyl-carrier protein] <=> trans-Hexadec-2-enoyl-[acp] + H2O (R04544, EC 4.2.1.59). Catalysed by 3-hydroxyacyl-[acyl-carrier-protein] dehydratase: K0B96_04815, K0B96_08410; UDP-3-O-[3-hydroxymyristoyl] N-acetylglucosamine deacetylase / 3-hydroxyacyl-[acyl-carrier-protein] dehydratase: K0B96_12370.
28) trans-Hexadec-2-enoyl-[acp] <=> Hexadecanoyl-[acp]. Hexadecanoyl-[acp] + NAD+ <=> trans-Hexadec-2-enoyl-[acp] + NADH + H+ (R04969, EC 1.3.1.9). Catalysed by enoyl-[acyl-carrier protein] reductase I: K0B96_08405; enoyl-[acyl-carrier protein] reductase / trans-2-enoyl-CoA reductase (NAD+): K0B96_10170. Alternatively: Hexadecanoyl-[acp] + NADP+ <=> trans-Hexadec-2-enoyl-[acp] + NADPH + H+ (R04970, EC 1.3.1.10). Catalysed by enoyl-[acyl-carrier protein] reductase I: K0B96_08405.

## Reaction sequence 2 (genes listed for only part of it)
1) Acetyl-CoA <=> Malonyl-CoA. ATP + Acetyl-CoA + HCO3- <=> ADP + Orthophosphate + Malonyl-CoA (R00742, EC 6.4.1.2). Catalysed by acetyl-CoA carboxylase, biotin carboxylase subunit: accC (K0B96_02145); acetyl-CoA carboxylase carboxyl transferase subunit alpha: K0B96_11475; acetyl-CoA carboxylase carboxyl transferase subunit beta: accD (K0B96_07250); acetyl-CoA carboxylase biotin carboxyl carrier protein: accB (K0B96_02150).
2) Malonyl-CoA => Malonyl-[acyl-carrier protein]. Malonyl-CoA + Acyl-carrier protein <=> CoA + Malonyl-[acyl-carrier protein] (R01626, EC 2.3.1.39). Catalysed by [acyl-carrier-protein] S-malonyltransferase: fabD (K0B96_08375).
3) From the substrate of step 1: Acetyl-CoA => Acetyl-[acyl-carrier protein]. Reaction R01624. No gene is listed for this step.
4) Acetyl-[acyl-carrier protein] + Malonyl-[acyl-carrier protein] => Acetoacetyl-[acp]. Reaction R04355 (K0B96_03060, K0B96_03075, K0B96_04820, fabF, K0B96_08435, K0B96_11070), as in step 1 of reaction sequence 1.
- Alternative to steps 3-4: Acetyl-CoA + Malonyl-[acyl-carrier protein] => Acetoacetyl-[acp]. Acetyl-CoA + Malonyl-[acyl-carrier protein] <=> Acetoacetyl-[acp] + CoA + CO2 (R10707, EC 2.3.1.180). Catalysed by 3-oxoacyl-[acyl-carrier-protein] synthase III: K0B96_06060.

## Further reactions
- Hexadecanoic acid => Palmitoyl-CoA. ATP + Hexadecanoic acid + CoA <=> AMP + Palmitoyl-CoA + Diphosphate (R01280, EC 6.2.1.3). Catalysed by long-chain-fatty-acid---CoA ligase: K0B96_03020.
- Acyl-[acyl-carrier protein] + Malonyl-[acyl-carrier protein] => 3-Oxoacyl-[acyl-carrier protein]. Acyl-[acyl-carrier protein] + Malonyl-[acyl-carrier protein] <=> 3-Oxoacyl-[acyl-carrier protein] + CO2 + Acyl-carrier protein (R02768, EC 2.3.1.179, 2.3.1.41). Catalysed by 3-oxoacyl-[acyl-carrier-protein] synthase I: K0B96_03060, K0B96_03075, K0B96_04820; 3-oxoacyl-[acyl-carrier-protein] synthase II: fabF, K0B96_08435, K0B96_11070.
- 3-Oxoacyl-[acyl-carrier protein] <=> (3R)-3-Hydroxyacyl-[acyl-carrier protein]. (3R)-3-Hydroxyacyl-[acyl-carrier protein] + NADP+ <=> 3-Oxoacyl-[acyl-carrier protein] + NADPH + H+ (R02767, EC 1.1.1.100). Catalysed by 3-oxoacyl-[acyl-carrier protein] reductase: fabG, K0B96_07580.
- (3R)-3-Hydroxyacyl-[acyl-carrier protein] <=> trans-2,3-Dehydroacyl-[acyl-carrier protein]. (3R)-3-Hydroxyacyl-[acyl-carrier protein] <=> trans-2,3-Dehydroacyl-[acyl-carrier protein] + H2O (R10208, EC 4.2.1.59). Catalysed by 3-hydroxyacyl-[acyl-carrier-protein] dehydratase: K0B96_04815, K0B96_08410; UDP-3-O-[3-hydroxymyristoyl] N-acetylglucosamine deacetylase / 3-hydroxyacyl-[acyl-carrier-protein] dehydratase: K0B96_12370.
- trans-2,3-Dehydroacyl-[acyl-carrier protein] <=> Acyl-[acyl-carrier protein]. Acyl-[acyl-carrier protein] + NAD+ <=> trans-2,3-Dehydroacyl-[acyl-carrier protein] + NADH + H+ (R01403, EC 1.3.1.9). Catalysed by enoyl-[acyl-carrier protein] reductase I: K0B96_08405; enoyl-[acyl-carrier protein] reductase / trans-2-enoyl-CoA reductase (NAD+): K0B96_10170.
- trans-2,3-Dehydroacyl-[acyl-carrier protein] <=> Acyl-[acyl-carrier protein]. Acyl-[acyl-carrier protein] + NADP+ <=> trans-2,3-Dehydroacyl-[acyl-carrier protein] + NADPH + H+ (R01404, EC 1.3.1.10). Catalysed by enoyl-[acyl-carrier protein] reductase I: K0B96_08405.
- Hexadecanoyl-[acp] + Malonyl-[acyl-carrier protein] => 3-Oxostearoyl-[acp]. Hexadecanoyl-[acp] + Malonyl-[acyl-carrier protein] <=> 3-Oxostearoyl-[acp] + Acyl-carrier protein + CO2 (R07762, EC 2.3.1.179, 2.3.1.41). Catalysed by 3-oxoacyl-[acyl-carrier-protein] synthase I: K0B96_03060, K0B96_03075, K0B96_04820; 3-oxoacyl-[acyl-carrier-protein] synthase II: fabF, K0B96_08435, K0B96_11070.
- 3-Oxostearoyl-[acp] <=> (3R)-3-Hydroxyoctadecanoyl-[acyl-carrier protein]. 3-Oxostearoyl-[acp] + NADPH + H+ <=> (3R)-3-Hydroxyoctadecanoyl-[acyl-carrier protein] + NADP+ (R07763, EC 1.1.1.100). Catalysed by 3-oxoacyl-[acyl-carrier protein] reductase: fabG, K0B96_07580.
- (3R)-3-Hydroxyoctadecanoyl-[acyl-carrier protein] <=> (2E)-Octadecenoyl-[acp]. (3R)-3-Hydroxyoctadecanoyl-[acyl-carrier protein] <=> (2E)-Octadecenoyl-[acp] + H2O (R07764, EC 2.3.1.-, 4.2.1.-). Catalysed by 3-hydroxyacyl-[acyl-carrier-protein] dehydratase: K0B96_04815, K0B96_08410.
- (2E)-Octadecenoyl-[acp] <=> Octadecanoyl-[acyl-carrier protein]. (2E)-Octadecenoyl-[acp] + NADH + H+ <=> Octadecanoyl-[acyl-carrier protein] + NAD+ (R07765, EC 1.3.1.9). Catalysed by enoyl-[acyl-carrier protein] reductase I: K0B96_08405.
- Long-chain fatty acid => Long-chain acyl-CoA. ATP + Long-chain fatty acid + CoA <=> AMP + Diphosphate + Long-chain acyl-CoA (R00390, EC 6.2.1.3). Catalysed by long-chain-fatty-acid---CoA ligase: K0B96_03020.

## Other genes on the map
- K0B96_03065: acyl carrier protein [K02078]
- K0B96_03080: hypothetical protein [K02078]
- K0B96_03935: hypothetical protein [K02078]
- acpP (K0B96_04120): acyl carrier protein [K02078]
- K0B96_08430: acyl carrier protein [K02078]

Name of this pathway: Fatty acid biosynthesis - Horticoccus luteus
KEGG pathway ole00061
Class: Metabolism > Lipid metabolism

## Modules complete in this genome
- beta-Oxidation, acyl-CoA synthesis (M00086)
- Fatty acid biosynthesis, initiation (M00082)
- Fatty acid biosynthesis, elongation (M00083)
